Trehalose biosynthesis in Micromonospora humi

Class: Glycan biosynthesis. Proteins placed by automatic annotation (unreviewed entries).

Member: trehalose-phosphatase (EC 3.1.3.12). Genes: GA0070213_104201 (A0A1C5HYP0)
  alpha,alpha-trehalose 6-phosphate + H2O = alpha,alpha-trehalose + phosphate [RHEA:23420]
Other members. Genes: GA0070213_102548 (A0A1C5HBQ1)
